Propanoate metabolism in Mus musculus
Subsystem of 10090 (GEMsforTrophicLevels), a genome-scale metabolic model of Mus musculus. It holds 23 reactions and 44 genes.

reaction | equation | compartment | EC | gene rule | PMID
HMR_0153 | ATP + CoA + propanoate -> AMP + PPi + propanoyl-CoA | cytosol | 6.2.1.17, 6.2.1.1, 3.1.2.2 | Acss1 or Acss2 or Acss3 | 11013297, 10843999, 11150295, 1924964, 2009071, 7341659
HMR_4331 | AMP + H+ + propanoyl-CoA <-> CoA + propinol adenylate | cytosol | 6.2.1.17, 6.2.1.1 | Acss1 or Acss2 or Acss3 | 10843999, 1924964, 2009071, 2884217, 7341659
HMR_8078 | H2O + OAA + propanoyl-CoA -> 2-methylcitrate + CoA + H+ | cytosol | - | - | -
HMR_3800 | 2-oxobutyrate + CoA + NAD+ -> CO2 + NADH + propanoyl-CoA | mitochondria | 1.2.7.2 | Dbt and Dld and Bckdhb and Bckdha | 2649080, 283398, 3718468, 9381974
HMR_3212 | FAD + propanoyl-CoA -> acrylyl-CoA + FADH2 | mitochondria | 1.3.99.3 | Acad9 or Acad10 or Acads or Acadsb or Acad8 or Acad12 or Acadm or Acad11 | -
HMR_3797 | AMP + PPi + propanoyl-CoA <-> ATP + CoA + propanoate | mitochondria | 6.2.1.17 | Acss1 or Acss2 or Acss3 | 10843999, 11150295, 1924964, 2009071, 7341659
HMR_4460 | ATP + H+ + propanoate <-> PPi + propinol adenylate | mitochondria | 6.2.1.1, 6.2.1.17 | Acss1 or Acss2 or Acss3 | 10843999, 1924964, 2009071, 2884217, 7341659
2M3OVCOAm: Formation of 2-Methyl-3-Oxo-Valeryl Coa | 2 propanoyl-CoA <-> CoA + 2-Methyl-3-Oxo-Valeryl Coenzyme A | mitochondria | 2.3.1.9 | Acat1 | -
2M3OVACm: Formation of 2-Methyl-3-Oxo-Valerate | H2O + 2-Methyl-3-Oxo-Valeryl Coenzyme A -> CoA + H+ + 2-Methyl-3-Oxo-Valerate | mitochondria | - | - | -
HMR_4105 | H+ + malonyl-CoA -> acetyl-CoA + CO2 | cytosol | 4.1.1.9 | Mlycd | 101148, 10455107, 15003260, 4180063, 4731972, 5578610, 9869665
HMR_4106 | H+ + malonyl-CoA -> acetyl-CoA + CO2 | mitochondria | 4.1.1.9 | Mlycd | 101148, 10455107, 15003260, 4180063, 4731972, 5578610, 9869665
HMR_4107 | H+ + malonyl-CoA -> acetyl-CoA + CO2 | peroxisome | 4.1.1.9 | Mlycd | 101148, 10455107, 15003260, 4180063, 4731972, 5578610, 9869665
HMR_4459 | ATP + H+ + propanoate -> PPi + propinol adenylate | cytosol | 6.2.1.1, 6.2.1.17 | Acss1 or Acss2 or Acss3 | 10843999, 1924964, 2009071, 2884217, 7341659
HMR_4464 | acetoacetate + H+ -> acetone + CO2 | mitochondria | 4.1.1.4 | - | 4076528, 4624981, 963888
HMR_4741 | 3-hydroxypropionyl-CoA + H2O -> CoA + H+ + hydracrylate | mitochondria | 3.1.2.4 | Hibch | 10989434, 8188708, 8824301
HMR_4497 | hydracrylate + NAD+ -> 3-oxopropanoate + H+ + NADH | mitochondria | 1.1.1.59 | Dhcr24 | 13672942
HMR_4282 | 3-oxopropanoate + CoA + NAD+ -> acetyl-CoA + CO2 + NADH | mitochondria | 1.2.1.18, 1.2.1.27 | Aldh6a1 | 10989432, 1527093, 2768248, 4285894
HMR_9803: 3-Oxopropionyl Coenzyme A:NAD+ Oxidoreductase | 2 H+ + malonyl-CoA + NADPH <-> H2O + NADP+ + 3-oxopropionyl-CoA | mitochondria | - | - | -
HMR_9804: HMR 9804 | 3-hydroxypropionyl-CoA + NADP+ <-> H+ + NADPH + 3-oxopropionyl-CoA | mitochondria | 1.1.1.- | Wwox or Rdh13 or Rdh14 or Rdh12 or Dhrs2 or Rdh10 or Mdh1b or Adh5 or Bdh2 or Sdr16c5 or Hsd17b11 or Akr1b8 or Hsd17b14 or Cbr4 or Hsd11b2 or Sdr42e1 or Ctbp1 or Htatip2 or Sdr9c7 or Hsd3b7 or Akr1b7 or Akr1b10 or Hsd17b8 or Sdr42e2 | -
3HPPD: 3-Hydroxypropionate Dehydrogenase | NAD+ + hydracrylate <-> H+ + NADH + 3-oxopropanoate | cytosol | 1.1.1.59 | - | 4507604
ACCOAL: Acetate Coenzyme A Ligase (ADP-Forming) | ATP + CoA + propanoate -> ADP + Pi + propanoyl-CoA | cytosol | 6.2.1.13 | Acss2 | 10843999
MICITDr: 2-Methylisocitrate Dehydratase | H2O + (Z)-But-2-Ene-1,2,3-Tricarboxylate <-> (2S,3R)-3-Hydroxybutane-1,2,3-Tricarboxylate | cytosol | 4.2.1.99 | - | 7675781, 856801
2M3HVACc: Formation of 2-Methyl-3-Hydroxy-Valerate | H+ + NADH + 2-Methyl-3-Oxo-Valerate <-> NAD+ + 2-Methyl-3-Hydroxy-Valerate | cytosol | - | - | -